Protein processing in endoplasmic reticulum - Hyla sarda (Sardinian treefrog)
KEGG pathway hsq04141
Organism: Hyla sarda (Sardinian treefrog) (Eukaryotes > Animals > Amphibians > Anura)
Projected from a reference pathway through KEGG orthologs, so not all of it need apply to this organism.
Only part of this genome's gene assignments is listed here.
Class: Genetic Information Processing > Folding, sorting and degradation

The endoplasmic reticulum (ER) is a subcellular organelle where proteins are folded with the help of lumenal chaperones. Newly synthesized peptides enter the ER via the sec61 pore and are glycosylated. Correctly folded proteins are packaged into transport vesicles that shuttle them to the Golgi complex. Misfolded proteins are retained within the ER lumen in complex with molecular chaperones. Proteins that are terminally misfolded bind to BiP and are directed toward degradation through the proteasome in a process called ER-associated degradation (ERAD). Accumulation of misfolded proteins in the ER causes ER stress and activates a signaling pathway called the unfolded protein response (UPR). In certain severe situations, however, the protective mechanisms activated by the UPR are not sufficient to restore normal ER function and cells die by apoptosis.

Interactions and regulation (reference wiring, genes placed by orthology):
- Key: -> activation, -| inhibition, => induced expression, =| repressed expression, --- binding, -+- dissociation, ..> indirect effect, -/- lost interaction, ... state change.
- SEC13 --- SEC23B group (SEC23B, SEC24A, SEC24C, SEC24D, 130295677 [SEC23]); SAR1A
- ERO1A -> P4HB/PDIA6
- BCAP31 --- the complex of SSR1/SSR2/SSR4 + SEC61A1/SEC61B/SEC61G
- UBXN1/NSFL1C --- VCP
- NPLOC4 --- VCP; UFD1
- EIF2AK3 phosphorylates EIF2S1
- ERN2 -> TRAF2; XBP1
- TRAF2 -> MAP3K5
- MAP3K5 -> MAP2K7
- MAP2K7 -> MAPK10

Genes:
- OST4 (130360493): dolichyl-diphosphooligosaccharide---protein glycosyltransferase subunit 4 [K00730]
- MAN1A1 (130362262): mannosyl-oligosaccharide alpha-1,2-mannosidase [K01230; EC 3.2.1.113]
- CAPN1 (130276928): calpain-1 [K01367; EC 3.4.22.52]
- SKP1 (130267213): S-phase kinase-associated protein 1 [K03094]
- TRAF2 (130290589): TNF receptor-associated factor 2 [K03173; EC 2.3.2.27]
- EIF2S1 (130295264): translation initiation factor 2 subunit 1 [K03237]
- 130291864: heat shock 70 kDa protein-like [K03283]
- HSPA8 (130294603): heat shock cognate 71 kDa protein [K03283]
- CUL1 (130273552): cullin 1 [K03347]
- CAPN2 (130363113): calpain-2 [K03853; EC 3.4.22.53]
- RBX1 (130275589): E3 ubiquitin-protein ligase RBX1 [K03868; EC 2.3.2.32]
- MAP3K5 (130362332): mitogen-activated protein kinase kinase kinase 5 [K04426; EC 2.7.11.25]
- MAP2K7 (130367863): mitogen-activated protein kinase kinase 7 [K04431; EC 2.7.12.2]
- MAPK10 (130363909): mitogen-activated protein kinase 8/9/10 (c-Jun N-terminal kinase) [K04440; EC 2.7.11.24]
- UBQLN1 (130275704): ubiquilin [K04523]
- UBQLN4 (130294878): ubiquilin [K04523]
- UBE2J2 (130293439): ubiquitin-conjugating enzyme E2 J2 [K04554; EC 2.3.2.23]
- SSR4 (130290913): translocon-associated protein subunit delta [K04571]
- GANAB (130277150): mannosyl-oligosaccharide alpha-1,3-glucosidase [K05546; EC 3.2.1.207]
- UBE2D1 (130282078): ubiquitin-conjugating enzyme E2 D [K06689; EC 2.3.2.23]
- UBE2D3 (130362259): ubiquitin-conjugating enzyme E2 D [K06689; EC 2.3.2.23]
- UBE2D4 (130368027): ubiquitin-conjugating enzyme E2 D [K06689; EC 2.3.2.23]
- STT3B (130273380): dolichyl-diphosphooligosaccharide---protein glycosyltransferase [K07151; EC 2.4.99.18]
- STT3A (130294446): dolichyl-diphosphooligosaccharide---protein glycosyltransferase [K07151; EC 2.4.99.18]
- SEC61G (130273547): protein transport protein SEC61 subunit gamma and related proteins [K07342]
- MBTPS2 (130356718): S2P endopeptidase [K07765; EC 3.4.24.85]
- SAR1A (130282341): GTP-binding protein SAR1 [K07953; EC 3.6.5.-]
- PDIA3 (130368426): protein disulfide-isomerase A3 [K08056; EC 5.3.4.1]
- CALR (130367746): calreticulin [K08057]
- MBTPS1 (130276698): membrane-bound transcription factor site-1 protease [K08653; EC 3.4.21.112]
- ERN2 (130283958): serine/threonine-protein kinase/endoribonuclease IRE1 [K08852; EC 2.7.11.1, 3.1.26.-]
- EIF2AK3 (130337215): eukaryotic translation initiation factor 2-alpha kinase 3 [K08860; EC 2.7.11.1]
- XBP1 (130285960): X box-binding protein 1 [K09027]
- SEC61B (130273416): protein transport protein SEC61 subunit beta [K09481]
- HSP90B1 (130369368): heat shock protein 90kDa beta [K09487]
- HSPA5 (130291845): endoplasmic reticulum chaperone BiP [K09490; EC 5.6.1.10]
- DNAJA1 (130367378): DnaJ homolog subfamily A member 1 [K09502]
- DNAJA2 (130276404): DnaJ homolog subfamily A member 2 [K09503]
- DNAJB1 (130366793): DnaJ homolog subfamily B member 1 [K09507]
- DNAJB11 (130283863): DnaJ homolog subfamily B member 11 [K09517]
- DNAJC3 (130355461): DnaJ homolog subfamily C member 3 [K09523]
- DNAJC5B (130272708): DnaJ homolog subfamily C member 5 [K09525]
- DNAJC5 (130296661): DnaJ homolog subfamily C member 5 [K09525]
- 130317748: DnaJ homolog subfamily C member 5 [K09525]
- SEC63 (130362174): translocation protein SEC63 [K09540]
- BAG1 (130273636): BCL2-associated athanogene 1 [K09555]
- BAG2 (130361986): BCL2-associated athanogene 2 [K09556]
- STUB1 (130285225): STIP1 homology and U-box containing protein 1 [K09561; EC 2.3.2.27]
- P4HB (130297790): protein disulfide-isomerase A1 [K09580; EC 5.3.4.1]
- PDIA6 (130361336): protein disulfide-isomerase A6 [K09584; EC 5.3.4.1]
- LMAN2 (130369426): lectin, mannose-binding 2 [K10082]
- EDEM1 (130276109): ER degradation enhancer, mannosidase alpha-like 1 [K10084]
- EDEM2 (130296464): ER degradation enhancer, mannosidase alpha-like 2 [K10085]
- EDEM3 (130275557): ER degradation enhancer, mannosidase alpha-like 3 [K10086]
- 130284261: ubiquitin-conjugating enzyme E2 G1 [K10575; EC 2.3.2.23]
- UBE2G1 (130355773): ubiquitin-conjugating enzyme E2 G1 [K10575; EC 2.3.2.23]
- UBE4B (130294094): ubiquitin conjugation factor E4 B [K10597; EC 2.3.2.27]
- SYVN1 (130276926): E3 ubiquitin-protein ligase synoviolin [K10601; EC 2.3.2.27]
- AMFR (130276626): E3 ubiquitin-protein ligase AMFR [K10636; EC 2.3.2.36]
- MARCHF6 (130273614): E3 ubiquitin-protein ligase MARCH6 [K10661; EC 2.3.2.27]
- RNF185 (130282389): E3 ubiquitin-protein ligase RNF5/185 [K10666; EC 2.3.2.27]
- RNF5 (130291269): E3 ubiquitin-protein ligase RNF5/185 [K10666; EC 2.3.2.27]
- RAD23B (130273466): UV excision repair protein RAD23 [K10839]
- ERO1A (130295379): ERO1-like protein alpha [K10950; EC 1.8.4.-]
- SEC61A1 (130276040): protein transport protein SEC61 subunit alpha [K10956]
- DERL1 (130272766): Derlin-1 [K11519]
- UGGT2 (130355459): UDP-glucose:glycoprotein glucosyltransferase [K11718; EC 2.4.1.-]
- UGGT1 (130361276): UDP-glucose:glycoprotein glucosyltransferase [K11718; EC 2.4.1.-]
- ATXN3 (130295478): ataxin-3 [K11863; EC 3.4.22.-]
- SEC62 (130361751): translocation protein SEC62 [K12275]
- RPN1 (130276034): dolichyl-diphosphooligosaccharide---protein glycosyltransferase subunit 1 (ribophorin I) [K12666]
- 130273258: dolichyl-diphosphooligosaccharide---protein glycosyltransferase subunit 2 (ribophorin II) [K12667]
- RPN2 (130297801): dolichyl-diphosphooligosaccharide---protein glycosyltransferase subunit 2 (ribophorin II) [K12667]
- DAD1 (130277162): dolichyl-diphosphooligosaccharide---protein glycosyltransferase subunit DAD1/OST2 [K12668]
- DDOST (130294119): dolichyl-diphosphooligosaccharide---protein glycosyltransferase subunit DDOST/WBP1 [K12670]
- SSR1 (130272647): translocon-associated protein subunit alpha [K13249]
- SSR2 (130295802): translocon-associated protein subunit beta [K13250]
- VCP (130295896): transitional endoplasmic reticulum ATPase [K13525]
- YOD1 (130356432): ubiquitin thioesterase OTU1 [K13719; EC 3.1.2.-]
- DERL2 (130355764): Derlin-2/3 [K13989]
- SEC13 (130276088): protein transport protein SEC13 [K14004]
- 130295677: protein transport protein SEC23 [K14006]
- SEC23B (130362691): protein transport protein SEC23 [K14006]
- SEC24A (130267214): protein transport protein SEC24 [K14007]
- SEC24C (130282427): protein transport protein SEC24 [K14007]
- SEC24D (130361941): protein transport protein SEC24 [K14007]
- ERLEC1 (130362756): endoplasmic reticulum lectin 1 [K14008]
- BCAP31 (130291501): B-cell receptor-associated protein 31 [K14009]
- TRAM1 (130274142): translocating chain-associated membrane protein 1 [K14010]
- NSFL1C (130296183): UBX domain-containing protein 1 [K14012]
- NPLOC4 (130297340): nuclear protein localization protein 4 [K14015]
- UFD1 (130283056): ubiquitin fusion degradation protein 1 [K14016]
- PLAA (130273610): phospholipase A-2-activating protein [K14018]
- WFS1 (130354043): wolfamin [K14020]
- SEL1L (130295931): SEL1 protein [K14026]
- MAGT1 (130290934): dolichyl-diphosphooligosaccharide---protein glycosyltransferase subunit MAGT1/TUSC3 [K19478]
- TUSC3 (130356771): dolichyl-diphosphooligosaccharide---protein glycosyltransferase subunit MAGT1/TUSC3 [K19478]
- MAN1B1 (130291182): endoplasmic reticulum Man9GlcNAc2 1,2-alpha-mannosidase [K23741; EC 3.2.1.209]
- UBXN1 (130277127): UBX domain-containing protein 1/4 [K24348]
- OSTC (130361447): oligosaccharyltransferase complex subunit OSTC [K26501]
- TMEM258 (130276852): transmembrane protein 258 [K26502]
- KRTCAP2 (130336634): dolichyl-diphosphooligosaccharide--protein glycosyltransferase subunit KCP2 [K28202]
